# Terpenoid backbone biosynthesis - Tenacibaculum tangerinum
KEGG pathway ttg00900
Organism: Tenacibaculum tangerinum (Prokaryotes > Bacteria > Bacteroidota > Tenacibaculum)
Genes are placed on KEGG's reference pathway by orthology. The organism may not use every step.
Only part of this genome's gene assignments is listed here.
Class: Metabolism > Metabolism of terpenoids and polyketides

Terpenoids, also known as isoprenoids, are a large class of natural products consisting of isoprene (C5) units. There are two biosynthetic pathways, the mevalonate pathway and the non-mevalonate pathway or the MEP/DOXP pathway, for the terpenoid building blocks: isopentenyl diphosphate (IPP) and dimethylallyl diphosphate (DMAPP). The action of prenyltransferases then generates higher-order building blocks: geranyl diphosphate (GPP), farsenyl diphosphate (FPP), and geranylgeranyl diphosphate (GGPP), which are the precursors of monoterpenoids (C10), sesquiterpenoids (C15), and diterpenoids (C20), respectively. Condensation of these building blocks gives rise to the precursors of sterols (C30) and carotenoids (C40). The MEP/DOXP pathway is absent in higher animals and fungi, but in green plants the MEP/DOXP and mevalonate pathways co-exist in separate cellular compartments. The MEP/DOXP pathway, operating in the plastids, is responsible for the formation of essential oil monoterpenes and linalyl acetate, some sesquiterpenes, diterpenes, and carotenoids and phytol. The mevalonate pathway, operating in the cytosol, gives rise to triterpenes, sterols, and most sesquiterpenes.

C10-C20 isoprenoid biosynthesis, bacteria (module M00364, complete in this genome)
Step 1: Dimethylallyl diphosphate + Isopentenyl diphosphate => Geranyl diphosphate. Dimethylallyl diphosphate + Isopentenyl diphosphate <=> Diphosphate + Geranyl diphosphate (R01658, EC 2.5.1.1). Catalysed by geranylgeranyl diphosphate synthase, type II: P8625_09510.
Step 2: Geranyl diphosphate + Isopentenyl diphosphate => trans,trans-Farnesyl diphosphate. Geranyl diphosphate + Isopentenyl diphosphate <=> Diphosphate + trans,trans-Farnesyl diphosphate (R02003, EC 2.5.1.10). Catalysed by geranylgeranyl diphosphate synthase, type II: P8625_09510.
Step 3: trans,trans-Farnesyl diphosphate + Isopentenyl diphosphate => Geranylgeranyl diphosphate. trans,trans-Farnesyl diphosphate + Isopentenyl diphosphate <=> Diphosphate + Geranylgeranyl diphosphate (R02061, EC 2.5.1.29). Catalysed by geranylgeranyl diphosphate synthase, type II: P8625_09510.

C5 isoprenoid biosynthesis, mevalonate pathway (module M00095, partly present)
Step 1: Acetyl-CoA <=> Acetoacetyl-CoA. 2 Acetyl-CoA <=> CoA + Acetoacetyl-CoA (R00238, EC 2.3.1.9). Catalysed by acetyl-CoA C-acetyltransferase: P8625_15625.
Step 2: Acetoacetyl-CoA + Acetyl-CoA => (S)-3-Hydroxy-3-methylglutaryl-CoA. Reaction R01978.
Step 3: (S)-3-Hydroxy-3-methylglutaryl-CoA => (R)-Mevalonate. Reaction R02082.
Step 4: (R)-Mevalonate => (R)-5-Phosphomevalonate. ATP + (R)-Mevalonate <=> ADP + (R)-5-Phosphomevalonate (R02245, EC 2.7.1.36). Catalysed by mevalonate kinase: P8625_14920.
Step 5: (R)-5-Phosphomevalonate => (R)-5-Diphosphomevalonate. Reaction R03245.
Step 6: (R)-5-Diphosphomevalonate => Isopentenyl diphosphate. ATP + (R)-5-Diphosphomevalonate <=> ADP + Orthophosphate + Isopentenyl diphosphate + CO2 (R01121, EC 4.1.1.33). Catalysed by diphosphomevalonate decarboxylase: P8625_14930.
Step 7: Isopentenyl diphosphate <=> Dimethylallyl diphosphate (R01123, EC 5.3.3.2). Catalysed by isopentenyl-diphosphate Delta-isomerase: P8625_00825, idi (P8625_01655).

Further reactions
  (S)-3-Hydroxy-3-methylglutaryl-CoA <=> (R)-Mevalonate. (R)-Mevalonate + CoA + 2 NAD+ <=> (S)-3-Hydroxy-3-methylglutaryl-CoA + 2 NADH + 2 H+ (R02081, EC 1.1.1.88). Catalysed by hydroxymethylglutaryl-CoA reductase: P8625_14985.
  D-Glyceraldehyde 3-phosphate + Pyruvate <=> 1-Deoxy-D-xylulose 5-phosphate. Pyruvate + D-Glyceraldehyde 3-phosphate <=> 1-Deoxy-D-xylulose 5-phosphate + CO2 (R05636, EC 2.2.1.7). Catalysed by 1-deoxy-D-xylulose-5-phosphate synthase: P8625_12055.
  trans,trans-Farnesyl diphosphate => di-trans,poly-cis-Undecaprenyl diphosphate. trans,trans-Farnesyl diphosphate + 8 Isopentenyl diphosphate <=> di-trans,poly-cis-Undecaprenyl diphosphate + 8 Diphosphate (R06447, EC 2.5.1.31). Catalysed by undecaprenyl diphosphate synthase: P8625_13450.
  trans,trans-Farnesyl diphosphate => all-trans-Octaprenyl diphosphate. trans,trans-Farnesyl diphosphate + 5 Isopentenyl diphosphate <=> all-trans-Octaprenyl diphosphate + 5 Diphosphate (R09248, EC 2.5.1.90). Catalysed by octaprenyl-diphosphate synthase: P8625_08340.

Modules complete in this genome
  C10-C20 isoprenoid biosynthesis, bacteria (M00364)
